Proline biosynthesis in Paraglaciecola psychrophila 170

Genome GCF_000347635.1 (Gammaproteobacteria); 3 of 4 orthologous groups present.

- ProB, Glutamate 5-kinase (COG0263; EC 2.7.2.11): C427_RS04425 (WP_007636766.1, 389 aa), C427_RS06010 (WP_007642057.1, 368 aa), C427_RS23570 (WP_007636696.1, 364 aa)
- ProA, Gamma-glutamyl phosphate reductase (COG0014; EC 1.2.1.41): C427_RS06015 (WP_007642063.1, 415 aa), C427_RS23565 (WP_007636697.1, 416 aa)
- ProC, Pyrroline-5-carboxylate reductase (COG0345; EC 1.5.1.2): C427_RS03480 (WP_007640660.1, 273 aa)
Not found in this genome: OCDMu (COG2423)
